S-adenosylmethioninamine biosynthesis in Gasterosteus aculeatus aculeatus

Class: Amine and polyamine biosynthesis. Proteins placed by automatic annotation (unreviewed entries).

Sub-pathway: S-adenosylmethioninamine from S-adenosyl-L-methionine
Step 1 of 1: adenosylmethionine decarboxylase (EC 4.1.1.50). Genes: ENSGACG00000006570.2 (G3NTR1)
  S-adenosyl-L-methionine + H(+) = S-adenosyl 3-(methylsulfanyl)propylamine + CO2 [RHEA:15981]
